Organism: Cyanidioschyzon merolae
Source: MapMan bin assignment (Mercator4 X4, Ensembl Plants 39)

Carboxyltransferase alpha subunit (1):
- accA (acetyl-CoA carboxylase carboxyltransferase alpha subunit)

Carboxyltransferase beta subunit (1):
accD

Biotin carboxyl carrier subunit (1):
- accB (acetyl-CoA carboxylase biotin carboxyl carrier protein)

Biotin subunit (1):
CYME_CMS299C

MapMan bin: Lipid metabolism > fatty acid synthesis > acetyl-CoA carboxylation > polymeric acetyl-CoA carboxylase complex
Identifier: 5.1.4.2
Parent bin: Lipid metabolism > fatty acid synthesis > acetyl-CoA carboxylation
Child terms with annotated genes: Lipid metabolism > fatty acid synthesis > acetyl-CoA carboxylation > polymeric acetyl-CoA carboxylase complex > carboxyltransferase alpha subunit (1); Lipid metabolism > fatty acid synthesis > acetyl-CoA carboxylation > polymeric acetyl-CoA carboxylase complex > carboxyltransferase beta subunit (1); Lipid metabolism > fatty acid synthesis > acetyl-CoA carboxylation > polymeric acetyl-CoA carboxylase complex > biotin carboxyl carrier subunit (1); Lipid metabolism > fatty acid synthesis > acetyl-CoA carboxylation > polymeric acetyl-CoA carboxylase complex > biotin carboxylase subunit (1)
